Organism: Asparagus officinalis
Source: MapMan bin assignment (PLAZA 5.0)

Genes assigned to this bin (10):
evm.TU.AsparagusV1_01.1204.V1.1, evm.TU.AsparagusV1_01.325.V1.1, evm.TU.AsparagusV1_01.3513.V1.1, evm.TU.AsparagusV1_01.478.V1.1, evm.TU.AsparagusV1_01.479.V1.1, evm.TU.AsparagusV1_05.2130.V1.1, evm.TU.AsparagusV1_05.2723.V1.1, evm.TU.AsparagusV1_05.882.V1.1, evm.TU.AsparagusV1_06.782.V1.1, evm.TU.AsparagusV1_07.2670.V1.1

MapMan bin: Protein homeostasis > ubiquitin-proteasome system > ubiquitin-fold protein conjugation > MUB conjugation > conjugation E2 protein
Identifier: 19.2.2.5.2
Parent bin: Protein homeostasis > ubiquitin-proteasome system > ubiquitin-fold protein conjugation > MUB conjugation
